Chorismate biosynthesis in Clostridium kluyveri DSM 555

Class: Metabolic intermediate biosynthesis. Proteins placed by automatic annotation (unreviewed entries).

Sub-pathway: chorismate from D-erythrose 4-phosphate and phosphoenolpyruvate
Step 1 of 7: 3-deoxy-7-phosphoheptulonate synthase (EC 2.5.1.54). Genes: aroH (CKL_2916, A5N1D1)
  D-erythrose 4-phosphate + phosphoenolpyruvate + H2O = 7-phospho-2-dehydro-3-deoxy-D-arabino-heptonate + phosphate [RHEA:14717]
Step 4 of 7: shikimate dehydrogenase (NADP(+)) (EC 1.1.1.25). Genes: aroE (CKL_0790, A5N6B2)
  shikimate + NADP(+) = 3-dehydroshikimate + NADPH + H(+) [RHEA:17737]
Step 4 of 7: shikimate dehydrogenase (NADP(+)) (EC 1.1.1.25); quinate/shikimate dehydrogenase [NAD(P)(+)] (EC 1.1.1.282); quinate/shikimate dehydrogenase (NAD(+)) (EC 1.1.1.24). Genes: aroE (CKL_1014, A5N6X5)
  shikimate + NADP(+) = 3-dehydroshikimate + NADPH + H(+) [RHEA:17737]
  shikimate + NAD(+) = 3-dehydroshikimate + NADH + H(+) [RHEA:17741]
  L-quinate + NAD(+) = 3-dehydroquinate + NADH + H(+) [RHEA:22364]
Step 4 of 7: shikimate dehydrogenase (NADP(+)) (EC 1.1.1.25); quinate/shikimate dehydrogenase [NAD(P)(+)] (EC 1.1.1.282); quinate/shikimate dehydrogenase (NAD(+)) (EC 1.1.1.24). Genes: aroE (CKL_1008, A5N6W9)
  shikimate + NADP(+) = 3-dehydroshikimate + NADPH + H(+) [RHEA:17737]
  L-quinate + NAD(+) = 3-dehydroquinate + NADH + H(+) [RHEA:22364]
  shikimate + NAD(+) = 3-dehydroshikimate + NADH + H(+) [RHEA:17741]
Step 5 of 7: shikimate kinase (EC 2.7.1.71). Genes: aroK (CKL_0791, A5N6B3)
  shikimate + ATP = 3-phosphoshikimate + ADP + H(+) [RHEA:13121]
Step 7 of 7: chorismate synthase (EC 4.2.3.5). Genes: aroC (CKL_0788, A5N6B0)
  5-O-(1-carboxyvinyl)-3-phosphoshikimate = chorismate + phosphate [RHEA:21020]
